One subsystem of AGORA2 Bifidobacterium adolescentis ERR2230077, a genome-scale metabolic model of Bifidobacterium adolescentis ERR2230077, version 2.01: 8 reactions and 7 genes.

- apoprotein + Coenzyme A => acyl carrier protein + proton + adenosine 3,5-bismonophosphate(4-) in the cytosol. acyl-carrier protein synthase (EC 2.7.8.7), encoded by ERR2230077.contigs.RAST.CDS.1022. MetaNetX MNXR81542.
- 2-Dehydropantoate + proton + Nicotinamide adenine dinucleotide phosphate - reduced <=> Nicotinamide adenine dinucleotide phosphate + (R)-Pantoate in the cytosol. 2 dehydropantoate 2 reductase (EC 1.1.1.169), encoded by ERR2230077.contigs.RAST.CDS.802 or ERR2230077.contigs.RAST.CDS.803. MetaNetX MNXR1788.
- ATP + (R)-Pantothenate => D-4-Phosphopantothenate + ADP + proton in the cytosol. Pantothenate Kinase (EC 2.7.1.33), encoded by ERR2230077.contigs.RAST.CDS.1242. Rhea 16376; KEGG R03018; MetaNetX MNXR103050.
- D-4-Phosphopantothenate + ATP + L-cysteine => N-((R)-4-Phosphopantothenoyl)-L-cysteine + AMP + proton + Diphosphate in the cytosol. Phosphopantothenate-Cysteine Ligase (EC 6.3.2.-, 6.3.2.5), encoded by ERR2230077.contigs.RAST.CDS.1243. Rhea 25159; KEGG R04230; MetaNetX MNXR103120.
- N-((R)-4-Phosphopantothenoyl)-L-cysteine + proton => Carbon dioxide + Pantetheine 4-phosphate in the cytosol. Phosphopantothenoylcysteine Decarboxylase (EC 4.1.1.36), encoded by ERR2230077.contigs.RAST.CDS.1243 and ERR2230077.contigs.RAST.CDS.1243. Rhea 16796; KEGG R03269; MetaNetX MNXR103098.
- ATP + proton + Pantetheine 4-phosphate => Dephospho-CoA + Diphosphate in the cytosol. Phosphopantetheine Adenylyltransferase (Ec 2.7.7.3), encoded by ERR2230077.contigs.RAST.CDS.989. MetaNetX MNXR4514.
- ATP + Dephospho-CoA => ADP + Coenzyme A + proton in the cytosol. Dephospho Coenzyme A Kinase (EC 2.7.1.24), encoded by ERR2230077.contigs.RAST.CDS.1483. Rhea 18248; KEGG R00130; MetaNetX MNXR97762.
- D-4-Phosphopantothenate + CTP + L-cysteine => N-((R)-4-Phosphopantothenoyl)-L-cysteine + CMP + proton + Diphosphate in the cytosol. (R)-4-Phosphopantothenate:L-Cysteine Ligase Ec:6.3.2.5, encoded by ERR2230077.contigs.RAST.CDS.1243. MetaNetX MNXR4400.

Subsystem: CoA synthesis